Folate transport and metabolism - Sphingobacterium thalpophilum
KEGG pathway stha04981
Organism: Sphingobacterium thalpophilum (Prokaryotes > Bacteria > Bacteroidota > Sphingobacterium)
The steps and any description are KEGG's general ones. This genome's genes are matched to them by orthology.
Class: Organismal Systems > Digestive system

## Genes
- yqgN (NCTC11429_01163): 5-formyltetrahydrofolate cyclo-ligase family protein [K01934; EC 6.3.3.2]
- dfrA (NCTC11429_02703): Dihydrofolate reductase [K00287; EC 1.5.1.3]
- glyA (NCTC11429_00727): Pyridoxal-phosphate-dependent serine hydroxymethyltransferase [K00600; EC 2.1.2.1]
- thyA (NCTC11429_02704): Thymidylate synthase [K00560; EC 2.1.1.45]
